XMP biosynthesis via de novo pathway in Balaeniceps rex

Class: Purine metabolism. Proteins placed by automatic annotation (unreviewed entries).

Sub-pathway: XMP from IMP
Step 1 of 1: IMP dehydrogenase (EC 1.1.1.205). Genes: Impdh2 (BALREX_R12117, A0A7L2UIP6)
  IMP + NAD(+) + H2O = XMP + NADH + H(+) [RHEA:11708]
